# Coenzyme metabolism > iron-sulfur cluster assembly machinery > plastidial SUF system

Organism: Salvia bowleyana
Source: MapMan bin assignment (PLAZA 5.0)

Coenzyme metabolism > iron-sulfur cluster assembly machinery > plastidial SUF system > assembly phase (8):
- SalBow1G7584
- SalBow3G3879
- SalBow5G3182
- SalBow5G3184
- SalBow5G4295
- SalBow7G2944
- SalBow8G0975
- SalBow8G3721

Coenzyme metabolism > iron-sulfur cluster assembly machinery > plastidial SUF system > transfer phase (7):
SalBow1G2443, SalBow1G5435, SalBow1G8150, SalBow2G0694, SalBow3G1717, SalBow3G3994, SalBow5G0495

Identifier: 7.11.1
Parent bin: Coenzyme metabolism > iron-sulfur cluster assembly machinery
Child terms with annotated genes: Coenzyme metabolism > iron-sulfur cluster assembly machinery > plastidial SUF system > assembly phase (8); Coenzyme metabolism > iron-sulfur cluster assembly machinery > plastidial SUF system > transfer phase (7)
